Urea cycle in Bacteroides nordii ERR2221135
Subsystem of AGORA2 Bacteroides nordii ERR2221135, a genome-scale metabolic model of Bacteroides nordii ERR2221135, version 2.01. It holds 3 reactions and 2 genes.

1. Acetylornithine deacetylase, reversible (ACODAr), EC 3.5.1.14, 3.5.1.16
   N(2)-acetyl-L-ornithine + H2O <=> Acetate + Ornithine  (cytosol)
   Genes: ERR2221135.contigs.RAST.CDS.1743

2. N-acetyl-g-glutamyl-phosphate reductase (AGPR), EC 1.2.1.38
   2-acetamido-5-oxopentanoate + NADP+ + phosphate <=> N-acetyl-L-gamma-glutamyl phosphate(3-) + H+ + NADPH  (cytosol)
   Genes: ERR2221135.contigs.RAST.CDS.3411

3. L-Glutamate 5-Semialdehyde Dehydratase (Spontaneous) (G5SADs)
   L-Glutamate 5-semialdehyde => 1-Pyrroline-5-carboxylate + H2O + H+  (cytosol)

Genes: ERR2221135.contigs.RAST.CDS.1743, ERR2221135.contigs.RAST.CDS.3411